Menaquinone biosynthesis in Jeotgalibacillus malaysiensis

Genome GCF_000818095.1 (Bacilli); 8 of 12 orthologous groups present.

- MenF, Isochorismate synthase (COG1169; EC 5.4.4.2): JMA_RS12460 (WP_039810607.1, 464 aa)
  chorismate = isochorismate
- MenD, 2-succinyl-5-enolpyruvyl-6-hydroxy-3-cyclohexene-1-carboxylate synthase (COG1165; EC 2.2.1.9): JMA_RS12455 (WP_039810605.1, 569 aa)
  isochorismate + 2-oxoglutarate + H(+) = 5-enolpyruvoyl-6-hydroxy-2-succinyl-cyclohex-3-ene-1-carboxylate + CO2
- MenH, 2-succinyl-6-hydroxy-2,4-cyclohexadiene-1-carboxylate synthase (COG0596; EC 4.2.99.20): JMA_RS02755 (WP_156129504.1, 269 aa), JMA_RS03730 (WP_039807238.1, 264 aa), JMA_RS08830 (WP_039809067.1, 293 aa), JMA_RS12450 (WP_039810603.1, 269 aa), JMA_RS15495 (WP_039811856.1, 268 aa), JMA_RS19880 (WP_052268927.1, 266 aa)
  5-enolpyruvoyl-6-hydroxy-2-succinyl-cyclohex-3-ene-1-carboxylate = (1R,6R)-6-hydroxy-2-succinyl-cyclohexa-2,4-diene-1-carboxylate + pyruvate
- MenE/FadK, O-succinylbenzoic acid-CoA ligase (COG0318; EC 6.2.1.26): JMA_RS03660 (WP_039807213.1, 527 aa), JMA_RS06755 (WP_039808361.1, 517 aa), JMA_RS11660 (WP_039810222.1, 566 aa), JMA_RS12440 (WP_039810596.1, 477 aa), JMA_RS16910 (WP_039812479.1, 547 aa)
  2-succinylbenzoate + ATP + CoA = 2-succinylbenzoyl-CoA + AMP + diphosphate
- MenB, 1,4-dihydroxy-2-naphthoyl-CoA synthase (COG0447; EC 4.1.3.36): JMA_RS12445 (WP_039810599.1, 272 aa)
  2-succinylbenzoyl-CoA + H(+) = 1,4-dihydroxy-2-naphthoyl-CoA + H2O
- FadM, 1,4-dihydroxy-2-naphthoyl-CoA hydrolase (COG0824; EC 3.1.2.28): JMA_RS04495 (WP_039807456.1, 137 aa), JMA_RS08945 (WP_039809113.1, 146 aa), JMA_RS11600 (WP_039810186.1, 154 aa)
  1,4-dihydroxy-2-naphthoyl-CoA + H2O = 1,4-dihydroxy-2-naphthoate + CoA + H(+)
- MenA, 1,4-dihydroxy-2-naphthoate polyprenyltransferase (COG1575; EC 2.5.1.74): JMA_RS12465 (WP_039810609.1, 303 aa)
  an all-trans-polyprenyl diphosphate + 1,4-dihydroxy-2-naphthoate + H(+) = a 2-demethylmenaquinol + CO2 + diphosphate
- MtnN, Futalosine hydrolase (COG0775; EC 3.2.2.26): JMA_RS11140 (WP_039809980.1, 230 aa)
  futalosine + H2O = dehypoxanthine futalosine + hypoxanthine
Not found in this genome: MenC (COG1441), MqnA (COG1427), Add (COG1816), MqnD (COG2107)
